Organism: Selaginella moellendorffii
Source: MapMan bin assignment (PLAZA 5.0)

Genes assigned to this bin (1):
- SMO117G0257

MapMan bin: Photosynthesis > photophosphorylation > chlororespiration > NADH dehydrogenase-like (NDH) complex > assembly and maintenance > assembly factor (CRR9)
Identifier: 1.1.8.1.6.10
Parent bin: Photosynthesis > photophosphorylation > chlororespiration > NADH dehydrogenase-like (NDH) complex > assembly and maintenance
